Gut microbiome atlas model msp_0894: Folate biosynthesis
Organism: unclassified Prevotella (metagenomic species pangenome msp_0894)
16 reactions.
The model file names no subsystems; reactions are grouped by the subsystem or pathway that their identifiers have in BiGG, VMH, KEGG or MetaCyc, so a group may be only a fragment of its pathway.

1. GTP 7,8-8,9-dihydrolase, EC 3.5.4.16
   H2O + GTP -> Formamidopyrimidine nucleoside triphosphate  (cytosol)

2. Formamidopyrimidine nucleoside triphosphate 7,8-8,9-dihydrolase, EC 3.5.4.16
   H2O + Formamidopyrimidine nucleoside triphosphate <-> Formate + H+ + 2,5-Diaminopyrimidine nucleoside triphosphate  (cytosol)

3. GTP 7,8-8,9-dihydrolase, EC 3.5.4.16, 6.-.-.-
   2,5-Diaminopyrimidine nucleoside triphosphate <-> 2,5-Diamino-6-(5'-triphosphoryl-3',4'-trihydroxy-2'-oxopentyl)- amino-4-oxopyrimidine  (cytosol)

4. 2-Amino-4-hydroxy-6-(erythro-1,2,3-trihydroxypropyl), EC 3.5.4.16
   2,5-Diamino-6-(5'-triphosphoryl-3',4'-trihydroxy-2'-oxopentyl)- amino-4-oxopyrimidine -> H2O + 7,8-Dihydroneopterin 3'-triphosphate  (cytosol)

5. 2-Amino-4-hydroxy-6-(erythro-1,2,3-trihydroxypropyl), EC 4.2.3.12
   7,8-Dihydroneopterin 3'-triphosphate <-> H+ + Triphosphate + 6-Pyruvoyltetrahydropterin  (cytosol)

6. 2-Amino-4-hydroxy-6-(erythro-1,2,3-trihydroxypropyl), EC 3.1.3.1
   3 H2O + 7,8-Dihydroneopterin 3'-triphosphate -> 3 Phosphate + 3 H+ + Dihydroneopterin  (cytosol)

7. 2-Amino-4-hydroxy-6-(D-erythro-1,2,3-trihydroxypropyl)-7,8-, EC 4.1.2.25
   Dihydroneopterin <-> Glycolaldehyde + 6-hydroxymethyl dihydropterin  (cytosol)

8. 2-Amino-4-hydroxy-6-hydroxymethyl-7,8-dihydropteridine:4-, EC 2.5.1.15
   ABEE + 6-hydroxymethyl dihydropterin -> H2O + Dihydropteroate  (cytosol)

9. 7,8-dihydropteroate:L-glutamate ligase (ADP-forming), EC 6.3.2.12, 6.3.2.17
   ATP + L-Glutamate + Dihydropteroate -> ADP + Phosphate + H+ + Dihydrofolate  (cytosol)

10. ATP:2-amino-4-hydroxy-6-hydroxymethyl-7,8-dihydropteridine, EC 2.7.6.3
   ATP + 6-hydroxymethyl dihydropterin -> AMP + 2-Amino-4-hydroxy-6-hydroxymethyl-7-8-dihydropteridinediphosphate  (cytosol)

11. 2-Amino-4-hydroxy-6-hydroxymethyl-7,8-dihydropteridine-, EC 2.5.1.15
   ABEE + 2-Amino-4-hydroxy-6-hydroxymethyl-7-8-dihydropteridinediphosphate -> PPi + Dihydropteroate  (cytosol)

12. chorismate:L-glutamine aminotransferase, EC 2.6.1.85
   L-Glutamine + Chorismate -> L-Glutamate + ADC  (cytosol)

13. Tetrahydrofolate:L-glutamate gamma-ligase (ADP-forming), EC 6.3.2.17
   ATP + L-Glutamate + Tetrahydrofolate -> ADP + Phosphate + H+ + THF-L-glutamate  (cytosol)

14. 4-amino-4-deoxychorismate pyruvate-lyase, EC 4.1.3.38
   ADC -> Pyruvate + H+ + ABEE  (cytosol)

15. NADH:6,7-dihydropteridine oxidoreductase, EC 1.5.1.34
   NADH + H+ + Dihydrobiopterin -> NAD + Tetrahydrobiopterin  (cytosol)

16. NADPH:6,7-dihydropteridine oxidoreductase, EC 1.5.1.34
   NADPH + H+ + Dihydrobiopterin -> NADP + Tetrahydrobiopterin  (cytosol)